MapMan bin: Photosynthesis > photophosphorylation > photosystem II > assembly > assembly factor (TerC)
Species: Panicum hallii
Database: MapMan bin assignment (PLAZA 5.0)
Identifier: 1.1.1.3.17
Parent bin: Photosynthesis > photophosphorylation > photosystem II > assembly

Genes assigned to this bin (1):
- Pahal.3G100100
